IMP biosynthesis via de novo pathway in Pararhodospirillum photometricum DSM 122

Class: Purine metabolism. Proteins placed by automatic annotation (unreviewed entries).

Sub-pathway: 5-amino-1-(5-phospho-D-ribosyl)imidazole from N(2)-formyl-N(1)-(5-phospho-D-ribosyl)glycinamide
Step 1 of 2: phosphoribosylformylglycinamidine synthase (EC 6.3.5.3). Genes: purL (RSPPHO_03052, H6SQF9), purS (RSPPHO_03054, H6SQG1)
  N(2)-formyl-N(1)-(5-phospho-beta-D-ribosyl)glycinamide + L-glutamine + ATP + H2O = 2-formamido-N(1)-(5-O-phospho-beta-D-ribosyl)acetamidine + L-glutamate + ADP + phosphate + H(+) [RHEA:17129]
Step 1 of 2: phosphoribosylformylglycinamidine synthase (EC 6.3.5.3); glutaminase (EC 3.5.1.2). Genes: purQ (RSPPHO_03053, H6SQG0)
  N(2)-formyl-N(1)-(5-phospho-beta-D-ribosyl)glycinamide + L-glutamine + ATP + H2O = 2-formamido-N(1)-(5-O-phospho-beta-D-ribosyl)acetamidine + L-glutamate + ADP + phosphate + H(+) [RHEA:17129]
  L-glutamine + H2O = L-glutamate + NH4(+) [RHEA:15889]
Step 2 of 2: phosphoribosylformylglycinamidine cyclo-ligase (EC 6.3.3.1). Genes: purM (RSPPHO_01466, H6SJC7)
  2-formamido-N(1)-(5-O-phospho-beta-D-ribosyl)acetamidine + ATP = 5-amino-1-(5-phospho-beta-D-ribosyl)imidazole + ADP + phosphate + H(+) [RHEA:23032]

Sub-pathway: 5-amino-1-(5-phospho-D-ribosyl)imidazole-4-carboxylate from 5-amino-1-(5-phospho-D-ribosyl)imidazole (N5-CAIR route)
Step 1 of 2: 5-(carboxyamino)imidazole ribonucleotide synthase (EC 6.3.4.18). Genes: purK (RSPPHO_00997, H6SRU4)
  5-amino-1-(5-phospho-beta-D-ribosyl)imidazole + hydrogencarbonate + ATP = 5-carboxyamino-1-(5-phospho-D-ribosyl)imidazole + ADP + phosphate + 2 H(+) [RHEA:19317]
Step 2 of 2: 5-(carboxyamino)imidazole ribonucleotide mutase (EC 5.4.99.18). Genes: purE (RSPPHO_00998, H6SRU5)
  5-carboxyamino-1-(5-phospho-D-ribosyl)imidazole + H(+) = 5-amino-1-(5-phospho-D-ribosyl)imidazole-4-carboxylate [RHEA:13193]

Sub-pathway: 5-amino-1-(5-phospho-D-ribosyl)imidazole-4-carboxamide from 5-amino-1-(5-phospho-D-ribosyl)imidazole-4-carboxylate
Step 1 of 2: phosphoribosylaminoimidazolesuccinocarboxamide synthase (EC 6.3.2.6). Genes: purC (RSPPHO_03055, H6SQG2)
  5-amino-1-(5-phospho-D-ribosyl)imidazole-4-carboxylate + L-aspartate + ATP = (2S)-2-[5-amino-1-(5-phospho-beta-D-ribosyl)imidazole-4-carboxamido]succinate + ADP + phosphate + 2 H(+) [RHEA:22628]
Step 2 of 2: adenylosuccinate lyase (EC 4.3.2.2). Genes: RSPPHO_03203 (H6SRA7)
  (2S)-2-[5-amino-1-(5-phospho-beta-D-ribosyl)imidazole-4-carboxamido]succinate = 5-amino-1-(5-phospho-beta-D-ribosyl)imidazole-4-carboxamide + fumarate [RHEA:23920]
  N(6)-(1,2-dicarboxyethyl)-AMP = fumarate + AMP [RHEA:16853]

Sub-pathway: IMP from 5-formamido-1-(5-phospho-D-ribosyl)imidazole-4-carboxamide
Step 1 of 1: IMP cyclohydrolase (EC 3.5.4.10); phosphoribosylaminoimidazolecarboxamide formyltransferase (EC 2.1.2.3). Genes: purH (RSPPHO_01055, H6SS02)
  IMP + H2O = 5-formamido-1-(5-phospho-D-ribosyl)imidazole-4-carboxamide [RHEA:18445]
  (6R)-10-formyltetrahydrofolate + 5-amino-1-(5-phospho-beta-D-ribosyl)imidazole-4-carboxamide = 5-formamido-1-(5-phospho-D-ribosyl)imidazole-4-carboxamide + (6S)-5,6,7,8-tetrahydrofolate [RHEA:22192]

Sub-pathway: N(1)-(5-phospho-D-ribosyl)glycinamide from 5-phospho-alpha-D-ribose 1-diphosphate
Step 1 of 2: amidophosphoribosyltransferase (EC 2.4.2.14). Genes: purF (RSPPHO_01417, H6SJ78)
  5-phospho-beta-D-ribosylamine + L-glutamate + diphosphate = 5-phospho-alpha-D-ribose 1-diphosphate + L-glutamine + H2O [RHEA:14905]
Step 2 of 2: phosphoribosylamine--glycine ligase (EC 6.3.4.13). Genes: purD (RSPPHO_01341, H6SJ02)
  5-phospho-beta-D-ribosylamine + glycine + ATP = N(1)-(5-phospho-beta-D-ribosyl)glycinamide + ADP + phosphate + H(+) [RHEA:17453]

Sub-pathway: formate from 10-formyl-5,6,7,8-tetrahydrofolate
Step 1 of 1: formyltetrahydrofolate deformylase (EC 3.5.1.10). Genes: purU (RSPPHO_00097, H6SIU6), purU (RSPPHO_02175, H6SLD6)
  (6R)-10-formyltetrahydrofolate + H2O = (6S)-5,6,7,8-tetrahydrofolate + formate + H(+) [RHEA:19833]
